Purine salvage in Halococcoides cellulosivorans HArcel1T

Genome GCF_003058365.1 (Euryarchaeota); 1 of 5 orthologous groups present.

- Apt, Adenine/guanine phosphoribosyltransferases (COG0503; EC 2.4.2.7): HARCEL1_RS08920 (WP_108382559.1, 184 aa)
Not found in this genome: DeoD (COG0813), XapA (COG0005), HptA (COG0634), Hpt1 (COG2236)
